PlantSEED subsystem: Phosphoinositides biosynthesis

Organism: Sorghum bicolor. PlantSEED functional roles with their genes and reactions; genes were assigned by protein similarity to curated Arabidopsis enzymes.

Inositol-1-phosphate synthase (EC 5.5.1.4)
  genes: Sobic.001G261416, Sobic.001G472800
  alpha-D-Glucose 6-phosphate => Inositol 3-phosphate
Inositol-1-monophosphatase (EC 3.1.3.25)
  genes: Sobic.001G178100, Sobic.004G359800
  H2O + Inositol 3-phosphate => Phosphate + L-Inositol
CDP-diacylglycerol--inositol 3-phosphatidyltransferase (EC 2.7.8.11)
  genes: Sobic.006G060000, Sobic.010G223300
  L-Inositol + CDPDIACYLGLYCEROL <=> CMP + H+ + L-1-phosphatidyl-inositols
Phosphatidylinositol 3-kinase (EC 2.7.1.137)
  genes: Sobic.007G088100
  ATP + L-1-phosphatidyl-inositols <=> ADP + H+ + CPD-177
Phosphatidylinositol 4-kinase alpha (EC 2.7.1.67)
  genes: Sobic.001G118000
  ATP + L-1-phosphatidyl-inositols <=> ADP + H+ + CPD-1108
Phosphatidylinositol 4-kinase beta (EC 2.7.1.67)
  genes: Sobic.005G104500
  ATP + L-1-phosphatidyl-inositols <=> ADP + H+ + CPD-1108
Phophatidylinositol-4-phosphate 5-kinase (EC 2.7.1.68)
  genes: Sobic.001G121900, Sobic.001G124100, Sobic.001G203400, Sobic.001G367301, Sobic.001G429500, Sobic.002G403100, Sobic.008G011901, Sobic.010G279800
  ATP + CPD-1108 <=> ADP + H+ + PHOSPHATIDYL-MYO-INOSITOL-45-BISPHOSPHA

Class: Lipids

MetaCyc pathways covered: myo-inositol biosynthesis; 3-phosphoinositide biosynthesis